# Propanoate metabolism - Nitratireductor kimnyeongensis
KEGG pathway nki00640
Organism: Nitratireductor kimnyeongensis (Prokaryotes > Bacteria > Alphaproteobacteria > Nitratireductor)
Projected from a reference pathway through KEGG orthologs, so not all of it need apply to this organism.
Only part of this genome's gene assignments is listed here.
Class: Metabolism > Carbohydrate metabolism

[Reactions]
* Propenoyl-CoA <=> 3-Hydroxypropionyl-CoA. 3-Hydroxypropionyl-CoA <=> Propenoyl-CoA + H2O (R03045, EC 4.2.1.17). Catalysed by enoyl-CoA hydratase: KW403_09740; 3-hydroxyacyl-CoA dehydrogenase / enoyl-CoA hydratase / 3-hydroxybutyryl-CoA epimerase: KW403_01450, KW403_10605.
* 3-Oxopropanoate => Acetyl-CoA. 3-Oxopropanoate + CoA + NAD+ <=> Acetyl-CoA + CO2 + NADH + H+ (R00705, EC 1.2.1.18, 1.2.1.27). Catalysed by malonate-semialdehyde dehydrogenase (acetylating) / methylmalonate-semialdehyde dehydrogenase: KW403_05920.
* 3-Oxopropanoate => Acetyl-CoA. 3-Oxopropanoate + CoA + NADP+ <=> Acetyl-CoA + CO2 + NADPH + H+ (R00706, EC 1.2.1.18). Catalysed by malonate-semialdehyde dehydrogenase (acetylating) / methylmalonate-semialdehyde dehydrogenase: KW403_05920.
* Propanoyl-CoA => (S)-Methylmalonyl-CoA. ATP + Propanoyl-CoA + HCO3- <=> ADP + Orthophosphate + (S)-Methylmalonyl-CoA (R01859, EC 6.4.1.3). Catalysed by propionyl-CoA carboxylase alpha subunit: KW403_00690.
* (S)-Methylmalonyl-CoA <=> (R)-Methylmalonyl-CoA. (R)-Methylmalonyl-CoA <=> (S)-Methylmalonyl-CoA (R02765, EC 5.1.99.1). Catalysed by methylmalonyl-CoA/ethylmalonyl-CoA epimerase: mce (KW403_16070).
* (Z)-But-2-ene-1,2,3-tricarboxylate <=> (2S,3R)-3-Hydroxybutane-1,2,3-tricarboxylate. (2S,3R)-3-Hydroxybutane-1,2,3-tricarboxylate <=> (Z)-But-2-ene-1,2,3-tricarboxylate + H2O (R04425, EC 4.2.1.99). Catalysed by aconitate hydratase A / 2-methylisocitrate dehydratase: acnA (KW403_07730).
* (2S,3R)-3-Hydroxybutane-1,2,3-tricarboxylate <=> Succinate. (2S,3R)-3-Hydroxybutane-1,2,3-tricarboxylate <=> Pyruvate + Succinate (R00409, EC 4.1.3.30). Catalysed by isocitrate/methylisocitrate lyase: aceA (KW403_11900).
* Enzyme N6-(dihydrolipoyl)lysine => Enzyme N6-(lipoyl)lysine. Enzyme N6-(dihydrolipoyl)lysine + NAD+ <=> Enzyme N6-(lipoyl)lysine + NADH + H+ (R07618, EC 1.8.1.4). Catalysed by dihydrolipoyl dehydrogenase: lpdA (KW403_05725), lpdA (KW403_17205).
* 3-Oxopropanoate <=> beta-Alanine. L-Alanine + 3-Oxopropanoate <=> Pyruvate + beta-Alanine (R00907, EC 2.6.1.18). Catalysed by beta-alanine--pyruvate transaminase: KW403_02075.
* Acetyl-CoA => Malonyl-CoA. ATP + Acetyl-CoA + HCO3- <=> ADP + Orthophosphate + Malonyl-CoA (R00742, EC 6.4.1.2). Catalysed by acetyl-CoA carboxylase, biotin carboxylase subunit: accC (KW403_00145); acetyl-CoA carboxylase carboxyl transferase subunit beta: accD (KW403_08610); acetyl-CoA carboxylase biotin carboxyl carrier protein: accB (KW403_00140).
* (S)-Methylmalonate semialdehyde => Propanoyl-CoA. (S)-Methylmalonate semialdehyde + CoA + NAD+ <=> Propanoyl-CoA + CO2 + NADH + H+ (R00935, EC 1.2.1.27). Catalysed by malonate-semialdehyde dehydrogenase (acetylating) / methylmalonate-semialdehyde dehydrogenase: KW403_05920.
* Succinate <=> Succinyl-CoA. ATP + Succinate + CoA <=> ADP + Orthophosphate + Succinyl-CoA (R00405, EC 6.2.1.5). Catalysed by succinyl-CoA synthetase alpha subunit: sucD (KW403_05705); succinyl-CoA synthetase beta subunit: sucC (KW403_05700).
